MapMan bin: Protein homeostasis > proteolysis > metallopeptidase activities > FtsH endopeptidase activities > FtsH mitochondrial protease complexes > FtsH3/10 matrix-AAA protease heterodimers > component prohibitin
Species: Carica papaya
Database: MapMan bin assignment (PLAZA 5.0)
Identifier: 19.4.5.8.1.2.2
Parent bin: Protein homeostasis > proteolysis > metallopeptidase activities > FtsH endopeptidase activities > FtsH mitochondrial protease complexes > FtsH3/10 matrix-AAA protease heterodimers

Genes assigned to this bin (1):
- Cpa.g.sc130.25
